Organism: Marchantia polymorpha
Source: MapMan bin assignment (MapMan store resource 538)

Genes assigned to this bin (2):
- mapoly0037s0007
- mapoly0038s0058

MapMan bin: External stimuli response > light > UV-A/blue light > cryptochrome-mediated photoperception > bHLH-XII-class regulatory cryptochrome-binding protein
Identifier: 26.1.2.1.3
Parent bin: External stimuli response > light > UV-A/blue light > cryptochrome-mediated photoperception
